A KEGG organism pathway
Organism: Francisella uliginis (Prokaryotes > Bacteria > other Gammaproteobacteria > Francisella)
The steps and any description are KEGG's general ones. This genome's genes are matched to them by orthology.

Reaction sequence 1:
(1) D-Fructose 6-phosphate + D-Glyceraldehyde 3-phosphate <=> D-Erythrose 4-phosphate + D-Xylulose 5-phosphate (R01067, EC 2.2.1.1). Catalysed by transketolase: F7310_07310.
(2) D-Erythrose 4-phosphate + D-Fructose 6-phosphate <=> Sedoheptulose 7-phosphate + D-Glyceraldehyde 3-phosphate. Sedoheptulose 7-phosphate + D-Glyceraldehyde 3-phosphate <=> D-Erythrose 4-phosphate + D-Fructose 6-phosphate (R08575, EC 2.2.1.2). Catalysed by transaldolase: F7310_05930.
(3) Sedoheptulose 7-phosphate + D-Glyceraldehyde 3-phosphate <=> D-Ribose 5-phosphate + D-Xylulose 5-phosphate (R01641, EC 2.2.1.1). Catalysed by transketolase: F7310_07310.
(4) D-Xylulose 5-phosphate <=> D-Ribulose 5-phosphate. D-Ribulose 5-phosphate <=> D-Xylulose 5-phosphate (R01529, EC 5.1.3.1). Catalysed by ribulose-phosphate 3-epimerase: F7310_06830.
(5) D-Ribulose 5-phosphate <=> D-Ribose 5-phosphate. D-Ribose 5-phosphate <=> D-Ribulose 5-phosphate (R01056, EC 5.3.1.6). Catalysed by ribose 5-phosphate isomerase A: F7310_06600.

Reaction sequence 2 (genes listed for only part of it):
(1) beta-D-Glucose 6-phosphate => D-Glucono-1,5-lactone 6-phosphate. Reaction R02736 or R10907. No gene is listed for this step.
(2) D-Glucono-1,5-lactone 6-phosphate => 6-Phospho-D-gluconate. Reaction R02035. No gene is listed for this step.
(3) 6-Phospho-D-gluconate => D-Ribulose 5-phosphate. Reaction R01528 or R10221. No gene is listed for this step.
(4) D-Ribulose 5-phosphate <=> D-Xylulose 5-phosphate. Reaction R01529 (F7310_06830), as in step 4 of reaction sequence 1.
(5) From the product of step 3: D-Ribulose 5-phosphate <=> D-Ribose 5-phosphate. Reaction R01056 (F7310_06600), as in step 5 of reaction sequence 1.
(6) D-Ribose 5-phosphate + D-Xylulose 5-phosphate <=> Sedoheptulose 7-phosphate + D-Glyceraldehyde 3-phosphate. Reaction R01641 (F7310_07310), as in step 3 of reaction sequence 1.
(7) Sedoheptulose 7-phosphate + D-Glyceraldehyde 3-phosphate <=> D-Erythrose 4-phosphate + D-Fructose 6-phosphate. Reaction R08575 (F7310_05930), as in step 2 of reaction sequence 1.
(8) D-Erythrose 4-phosphate + D-Xylulose 5-phosphate <=> D-Fructose 6-phosphate + D-Glyceraldehyde 3-phosphate. Reaction R01067 (F7310_07310), as in step 1 of reaction sequence 1.
(9) D-Fructose 6-phosphate <=> alpha-D-Glucose 6-phosphate. alpha-D-Glucose 6-phosphate <=> D-Fructose 6-phosphate (R13199, EC 5.3.1.9). Catalysed by glucose-6-phosphate isomerase: F7310_04640.
(10) alpha-D-Glucose 6-phosphate <=> beta-D-Glucose 6-phosphate (R02739, EC 5.3.1.9). Catalysed by glucose-6-phosphate isomerase: F7310_04640.

Further reactions:
  D-Fructose 1,6-bisphosphate <=> D-Glyceraldehyde 3-phosphate. D-Fructose 1,6-bisphosphate <=> Glycerone phosphate + D-Glyceraldehyde 3-phosphate (R01068, EC 4.1.2.13). Catalysed by fructose-bisphosphate aldolase, class II: F7310_07290.
  2-Dehydro-3-deoxy-6-phospho-D-gluconate <=> D-Glyceraldehyde 3-phosphate + Pyruvate (R05605, EC 4.1.2.14). Catalysed by 2-dehydro-3-deoxyphosphogluconate aldolase / (4S)-4-hydroxy-2-oxoglutarate aldolase: F7310_04780.
  D-Ribose 5-phosphate <=> 5-Phospho-alpha-D-ribose 1-diphosphate. ATP + D-Ribose 5-phosphate <=> AMP + 5-Phospho-alpha-D-ribose 1-diphosphate (R01049, EC 2.7.6.1). Catalysed by ribose-phosphate pyrophosphokinase: F7310_04310.
  2-Dehydro-3-deoxy-D-gluconate => 2-Dehydro-3-deoxy-6-phospho-D-gluconate. ATP + 2-Dehydro-3-deoxy-D-gluconate <=> ADP + 2-Dehydro-3-deoxy-6-phospho-D-gluconate (R01541, EC 2.7.1.45). Catalysed by 2-dehydro-3-deoxygluconokinase: F7310_04785.
  D-Fructose 1,6-bisphosphate => D-Fructose 6-phosphate. D-Fructose 1,6-bisphosphate + H2O <=> D-Fructose 6-phosphate + Orthophosphate (R00762, EC 3.1.3.11). Catalysed by fructose-1,6-bisphosphatase II: F7310_01695.
  alpha-D-Glucose 6-phosphate <=> beta-D-Fructose 6-phosphate (R02740, EC 5.3.1.9). Catalysed by glucose-6-phosphate isomerase: F7310_04640.
  D-Ribose <=> D-Ribose 5-phosphate. ATP + D-Ribose <=> ADP + D-Ribose 5-phosphate (R01051, EC 2.7.1.15). Catalysed by ribokinase: F7310_10235.
  alpha-D-Ribose 1-phosphate <=> D-Ribose 5-phosphate (R01057, EC 5.4.2.2, 5.4.2.7). Catalysed by phosphoglucomutase: F7310_07980; phosphopentomutase: F7310_09140.
  2-Deoxy-D-ribose 1-phosphate <=> 2-Deoxy-D-ribose 5-phosphate (R02749, EC 5.4.2.7). Catalysed by phosphopentomutase: F7310_09140.
  2-Deoxy-D-ribose 5-phosphate <=> D-Glyceraldehyde 3-phosphate. 2-Deoxy-D-ribose 5-phosphate <=> D-Glyceraldehyde 3-phosphate + Acetaldehyde (R01066, EC 4.1.2.4). Catalysed by deoxyribose-phosphate aldolase: F7310_09135.
  Deoxyribose <=> 2-Deoxy-D-ribose 5-phosphate. 2-Deoxy-D-ribose 5-phosphate + ADP <=> Deoxyribose + ATP (R02750, EC 2.7.1.15). Catalysed by ribokinase: F7310_10235.

This pathway is Pentose phosphate pathway - Francisella uliginis.
KEGG pathway frx00030
Class: Metabolism > Carbohydrate metabolism

Modules complete in this genome:
  Glucuronate degradation, glucuronate => pyruvate + glyceraldehyde-3P (M00061)
  PRPP biosynthesis, ribose-5P => PRPP (M00005)
  Pentose phosphate pathway, non-oxidative phase, fructose-6P => ribose-5P (M00007)
